A KEGG organism pathway
Organism: Pseudomonas nanhaiensis (Prokaryotes > Bacteria > other Gammaproteobacteria > Halopseudomonas)
Projected from a reference pathway through KEGG orthologs, so not all of it need apply to this organism.
Only part of this genome's gene assignments is listed here.

Reaction sequence 1
1) Acetyl-[acyl-carrier protein] + Malonyl-[acyl-carrier protein] => Acetoacetyl-[acp]. Acetyl-[acyl-carrier protein] + Malonyl-[acyl-carrier protein] <=> Acetoacetyl-[acp] + CO2 + Acyl-carrier protein (R04355, EC 2.3.1.179, 2.3.1.41). Catalysed by 3-oxoacyl-[acyl-carrier-protein] synthase I: fabB (KEM63_06925); 3-oxoacyl-[acyl-carrier-protein] synthase II: fabF (KEM63_08880).
2) Acetoacetyl-[acp] <=> (3R)-3-Hydroxybutanoyl-[acyl-carrier protein]. (3R)-3-Hydroxybutanoyl-[acyl-carrier protein] + NADP+ <=> Acetoacetyl-[acp] + NADPH + H+ (R04533, EC 1.1.1.100). Catalysed by 3-oxoacyl-[acyl-carrier protein] reductase: KEM63_00590, KEM63_07825, fabG (KEM63_08890), KEM63_09360, KEM63_12525.
3) (3R)-3-Hydroxybutanoyl-[acyl-carrier protein] <=> But-2-enoyl-[acyl-carrier protein]. (3R)-3-Hydroxybutanoyl-[acyl-carrier protein] <=> But-2-enoyl-[acyl-carrier protein] + H2O (R04428, EC 4.2.1.59). Catalysed by 3-hydroxyacyl-[acyl-carrier protein] dehydratase / trans-2-decenoyl-[acyl-carrier protein] isomerase: fabA (KEM63_06930); 3-hydroxyacyl-[acyl-carrier-protein] dehydratase: fabZ (KEM63_12800).
4) But-2-enoyl-[acyl-carrier protein] <=> Butyryl-[acp]. Butyryl-[acp] + NAD+ <=> But-2-enoyl-[acyl-carrier protein] + NADH + H+ (R04429, EC 1.3.1.9). Catalysed by enoyl-[acyl-carrier protein] reductase I: KEM63_09305. Alternatively: Butyryl-[acp] + NADP+ <=> But-2-enoyl-[acyl-carrier protein] + NADPH + H+ (R04430, EC 1.3.1.10). Catalysed by enoyl-[acyl-carrier protein] reductase I: KEM63_09305.
5) Butyryl-[acp] + Malonyl-[acyl-carrier protein] => 3-Oxohexanoyl-[acp]. Butyryl-[acp] + Malonyl-[acyl-carrier protein] <=> 3-Oxohexanoyl-[acp] + CO2 + Acyl-carrier protein (R04952, EC 2.3.1.179, 2.3.1.41). Catalysed by 3-oxoacyl-[acyl-carrier-protein] synthase I: fabB; 3-oxoacyl-[acyl-carrier-protein] synthase II: fabF.
6) 3-Oxohexanoyl-[acp] <=> (3R)-3-Hydroxyhexanoyl-[acyl-carrier protein]. (3R)-3-Hydroxyhexanoyl-[acyl-carrier protein] + NADP+ <=> 3-Oxohexanoyl-[acp] + NADPH + H+ (R04953, EC 1.1.1.100). Catalysed by 3-oxoacyl-[acyl-carrier protein] reductase: KEM63_00590, KEM63_07825, fabG, KEM63_09360, KEM63_12525.
7) (3R)-3-Hydroxyhexanoyl-[acyl-carrier protein] <=> trans-Hex-2-enoyl-[acp]. (3R)-3-Hydroxyhexanoyl-[acyl-carrier protein] <=> trans-Hex-2-enoyl-[acp] + H2O (R04954, EC 4.2.1.59). Catalysed by 3-hydroxyacyl-[acyl-carrier protein] dehydratase / trans-2-decenoyl-[acyl-carrier protein] isomerase: fabA; 3-hydroxyacyl-[acyl-carrier-protein] dehydratase: fabZ.
8) trans-Hex-2-enoyl-[acp] <=> Hexanoyl-[acp]. Hexanoyl-[acp] + NAD+ <=> trans-Hex-2-enoyl-[acp] + NADH + H+ (R04955, EC 1.3.1.9). Catalysed by enoyl-[acyl-carrier protein] reductase I: KEM63_09305. Alternatively: Hexanoyl-[acp] + NADP+ <=> trans-Hex-2-enoyl-[acp] + NADPH + H+ (R04956, EC 1.3.1.10). Catalysed by enoyl-[acyl-carrier protein] reductase I: KEM63_09305.
9) Hexanoyl-[acp] + Malonyl-[acyl-carrier protein] => 3-Oxooctanoyl-[acp]. Hexanoyl-[acp] + Malonyl-[acyl-carrier protein] <=> 3-Oxooctanoyl-[acp] + CO2 + Acyl-carrier protein (R04957, EC 2.3.1.179, 2.3.1.41). Catalysed by 3-oxoacyl-[acyl-carrier-protein] synthase I: fabB; 3-oxoacyl-[acyl-carrier-protein] synthase II: fabF.
10) 3-Oxooctanoyl-[acp] <=> (3R)-3-Hydroxyoctanoyl-[acyl-carrier protein]. (3R)-3-Hydroxyoctanoyl-[acyl-carrier protein] + NADP+ <=> 3-Oxooctanoyl-[acp] + NADPH + H+ (R04536, EC 1.1.1.100). Catalysed by 3-oxoacyl-[acyl-carrier protein] reductase: KEM63_00590, KEM63_07825, fabG, KEM63_09360, KEM63_12525.
11) (3R)-3-Hydroxyoctanoyl-[acyl-carrier protein] <=> trans-Oct-2-enoyl-[acp]. (3R)-3-Hydroxyoctanoyl-[acyl-carrier protein] <=> trans-Oct-2-enoyl-[acp] + H2O (R04537, EC 4.2.1.59). Catalysed by 3-hydroxyacyl-[acyl-carrier protein] dehydratase / trans-2-decenoyl-[acyl-carrier protein] isomerase: fabA; 3-hydroxyacyl-[acyl-carrier-protein] dehydratase: fabZ.
12) trans-Oct-2-enoyl-[acp] <=> Octanoyl-[acp]. Octanoyl-[acp] + NAD+ <=> trans-Oct-2-enoyl-[acp] + NADH + H+ (R04958, EC 1.3.1.9). Catalysed by enoyl-[acyl-carrier protein] reductase I: KEM63_09305. Alternatively: Octanoyl-[acp] + NADP+ <=> trans-Oct-2-enoyl-[acp] + NADPH + H+ (R04959, EC 1.3.1.10). Catalysed by enoyl-[acyl-carrier protein] reductase I: KEM63_09305.
13) Octanoyl-[acp] + Malonyl-[acyl-carrier protein] => 3-Oxodecanoyl-[acp]. Octanoyl-[acp] + Malonyl-[acyl-carrier protein] <=> 3-Oxodecanoyl-[acp] + CO2 + Acyl-carrier protein (R04960, EC 2.3.1.179, 2.3.1.41). Catalysed by 3-oxoacyl-[acyl-carrier-protein] synthase I: fabB; 3-oxoacyl-[acyl-carrier-protein] synthase II: fabF.
14) 3-Oxodecanoyl-[acp] <=> (3R)-3-Hydroxydecanoyl-[acyl-carrier protein]. (3R)-3-Hydroxydecanoyl-[acyl-carrier protein] + NADP+ <=> 3-Oxodecanoyl-[acp] + NADPH (R04534, EC 1.1.1.100). Catalysed by 3-oxoacyl-[acyl-carrier protein] reductase: KEM63_00590, KEM63_07825, fabG, KEM63_09360, KEM63_12525.
15) (3R)-3-Hydroxydecanoyl-[acyl-carrier protein] <=> trans-Dec-2-enoyl-[acp]. (3R)-3-Hydroxydecanoyl-[acyl-carrier protein] <=> trans-Dec-2-enoyl-[acp] + H2O (R04535, EC 4.2.1.59). Catalysed by 3-hydroxyacyl-[acyl-carrier protein] dehydratase / trans-2-decenoyl-[acyl-carrier protein] isomerase: fabA; 3-hydroxyacyl-[acyl-carrier-protein] dehydratase: fabZ.
16) trans-Dec-2-enoyl-[acp] <=> Decanoyl-[acp]. Decanoyl-[acp] + NAD+ <=> trans-Dec-2-enoyl-[acp] + NADH + H+ (R04961, EC 1.3.1.9). Catalysed by enoyl-[acyl-carrier protein] reductase I: KEM63_09305. Alternatively: Decanoyl-[acp] + NADP+ <=> trans-Dec-2-enoyl-[acp] + NADPH + H+ (R04962, EC 1.3.1.10). Catalysed by enoyl-[acyl-carrier protein] reductase I: KEM63_09305.
17) Decanoyl-[acp] + Malonyl-[acyl-carrier protein] => 3-Oxododecanoyl-[acp]. Decanoyl-[acp] + Malonyl-[acyl-carrier protein] <=> 3-Oxododecanoyl-[acp] + CO2 + Acyl-carrier protein (R04963, EC 2.3.1.179, 2.3.1.41). Catalysed by 3-oxoacyl-[acyl-carrier-protein] synthase I: fabB; 3-oxoacyl-[acyl-carrier-protein] synthase II: fabF.
18) 3-Oxododecanoyl-[acp] <=> (3R)-3-Hydroxydodecanoyl-[acyl-carrier protein]. (3R)-3-Hydroxydodecanoyl-[acyl-carrier protein] + NADP+ <=> 3-Oxododecanoyl-[acp] + NADPH + H+ (R04964, EC 1.1.1.100). Catalysed by 3-oxoacyl-[acyl-carrier protein] reductase: KEM63_00590, KEM63_07825, fabG, KEM63_09360, KEM63_12525.
19) (3R)-3-Hydroxydodecanoyl-[acyl-carrier protein] <=> trans-Dodec-2-enoyl-[acp]. (3R)-3-Hydroxydodecanoyl-[acyl-carrier protein] <=> trans-Dodec-2-enoyl-[acp] + H2O (R04965, EC 4.2.1.59). Catalysed by 3-hydroxyacyl-[acyl-carrier protein] dehydratase / trans-2-decenoyl-[acyl-carrier protein] isomerase: fabA; 3-hydroxyacyl-[acyl-carrier-protein] dehydratase: fabZ.
20) trans-Dodec-2-enoyl-[acp] <=> Dodecanoyl-[acyl-carrier protein]. Dodecanoyl-[acyl-carrier protein] + NAD+ <=> trans-Dodec-2-enoyl-[acp] + NADH + H+ (R04724, EC 1.3.1.9). Catalysed by enoyl-[acyl-carrier protein] reductase I: KEM63_09305. Alternatively: Dodecanoyl-[acyl-carrier protein] + NADP+ <=> trans-Dodec-2-enoyl-[acp] + NADPH + H+ (R04725, EC 1.3.1.10). Catalysed by enoyl-[acyl-carrier protein] reductase I: KEM63_09305.
21) Dodecanoyl-[acyl-carrier protein] + Malonyl-[acyl-carrier protein] => 3-Oxotetradecanoyl-[acp]. Dodecanoyl-[acyl-carrier protein] + Malonyl-[acyl-carrier protein] <=> 3-Oxotetradecanoyl-[acp] + CO2 + Acyl-carrier protein (R04726, EC 2.3.1.179, 2.3.1.41). Catalysed by 3-oxoacyl-[acyl-carrier-protein] synthase I: fabB; 3-oxoacyl-[acyl-carrier-protein] synthase II: fabF.
22) 3-Oxotetradecanoyl-[acp] <=> (3R)-3-Hydroxytetradecanoyl-[acyl-carrier protein]. (3R)-3-Hydroxytetradecanoyl-[acyl-carrier protein] + NADP+ <=> 3-Oxotetradecanoyl-[acp] + NADPH + H+ (R04566, EC 1.1.1.100). Catalysed by 3-oxoacyl-[acyl-carrier protein] reductase: KEM63_00590, KEM63_07825, fabG, KEM63_09360, KEM63_12525.
23) (3R)-3-Hydroxytetradecanoyl-[acyl-carrier protein] <=> trans-Tetradec-2-enoyl-[acp]. (3R)-3-Hydroxytetradecanoyl-[acyl-carrier protein] <=> trans-Tetradec-2-enoyl-[acp] + H2O (R04568, EC 4.2.1.59). Catalysed by 3-hydroxyacyl-[acyl-carrier protein] dehydratase / trans-2-decenoyl-[acyl-carrier protein] isomerase: fabA; 3-hydroxyacyl-[acyl-carrier-protein] dehydratase: fabZ.
24) trans-Tetradec-2-enoyl-[acp] <=> Tetradecanoyl-[acp]. Tetradecanoyl-[acp] + NAD+ <=> trans-Tetradec-2-enoyl-[acp] + NADH + H+ (R04966, EC 1.3.1.9). Catalysed by enoyl-[acyl-carrier protein] reductase I: KEM63_09305. Alternatively: Tetradecanoyl-[acp] + NADP+ <=> trans-Tetradec-2-enoyl-[acp] + NADPH + H+ (R04967, EC 1.3.1.10). Catalysed by enoyl-[acyl-carrier protein] reductase I: KEM63_09305.
25) Tetradecanoyl-[acp] + Malonyl-[acyl-carrier protein] => 3-Oxohexadecanoyl-[acp]. Tetradecanoyl-[acp] + Malonyl-[acyl-carrier protein] <=> 3-Oxohexadecanoyl-[acp] + CO2 + Acyl-carrier protein (R04968, EC 2.3.1.179, 2.3.1.41). Catalysed by 3-oxoacyl-[acyl-carrier-protein] synthase I: fabB; 3-oxoacyl-[acyl-carrier-protein] synthase II: fabF.
26) 3-Oxohexadecanoyl-[acp] <=> (3R)-3-Hydroxypalmitoyl-[acyl-carrier protein]. (3R)-3-Hydroxypalmitoyl-[acyl-carrier protein] + NADP+ <=> 3-Oxohexadecanoyl-[acp] + NADPH + H+ (R04543, EC 1.1.1.100). Catalysed by 3-oxoacyl-[acyl-carrier protein] reductase: KEM63_00590, KEM63_07825, fabG, KEM63_09360, KEM63_12525.
27) (3R)-3-Hydroxypalmitoyl-[acyl-carrier protein] <=> trans-Hexadec-2-enoyl-[acp]. (3R)-3-Hydroxypalmitoyl-[acyl-carrier protein] <=> trans-Hexadec-2-enoyl-[acp] + H2O (R04544, EC 4.2.1.59). Catalysed by 3-hydroxyacyl-[acyl-carrier protein] dehydratase / trans-2-decenoyl-[acyl-carrier protein] isomerase: fabA; 3-hydroxyacyl-[acyl-carrier-protein] dehydratase: fabZ.
28) trans-Hexadec-2-enoyl-[acp] <=> Hexadecanoyl-[acp]. Hexadecanoyl-[acp] + NAD+ <=> trans-Hexadec-2-enoyl-[acp] + NADH + H+ (R04969, EC 1.3.1.9). Catalysed by enoyl-[acyl-carrier protein] reductase I: KEM63_09305. Alternatively: Hexadecanoyl-[acp] + NADP+ <=> trans-Hexadec-2-enoyl-[acp] + NADPH + H+ (R04970, EC 1.3.1.10). Catalysed by enoyl-[acyl-carrier protein] reductase I: KEM63_09305.

Reaction sequence 2 (genes listed for only part of it)
1) Acetyl-CoA <=> Malonyl-CoA. ATP + Acetyl-CoA + HCO3- <=> ADP + Orthophosphate + Malonyl-CoA (R00742, EC 6.4.1.2). Catalysed by acetyl-CoA carboxylase, biotin carboxylase subunit: accC (KEM63_04025); acetyl-CoA carboxylase carboxyl transferase subunit alpha: accA (KEM63_12775); acetyl-CoA carboxylase carboxyl transferase subunit beta: KEM63_07135.
2) Malonyl-CoA => Malonyl-[acyl-carrier protein]. Malonyl-CoA + Acyl-carrier protein <=> CoA + Malonyl-[acyl-carrier protein] (R01626, EC 2.3.1.39). Catalysed by [acyl-carrier-protein] S-malonyltransferase: fabD (KEM63_08895).
3) From the substrate of step 1: Acetyl-CoA => Acetyl-[acyl-carrier protein]. Reaction R01624.
4) Acetyl-[acyl-carrier protein] + Malonyl-[acyl-carrier protein] => Acetoacetyl-[acp]. Reaction R04355 (fabB, fabF), as in step 1 of reaction sequence 1.
* Alternative to steps 3-4: Acetyl-CoA + Malonyl-[acyl-carrier protein] => Acetoacetyl-[acp]. Acetyl-CoA + Malonyl-[acyl-carrier protein] <=> Acetoacetyl-[acp] + CoA + CO2 (R10707, EC 2.3.1.180). Catalysed by acetoacetyl-[acyl-carrier protein] synthase: KEM63_00685.

Further reactions
* Hexadecanoic acid => Palmitoyl-CoA. ATP + Hexadecanoic acid + CoA <=> AMP + Palmitoyl-CoA + Diphosphate (R01280, EC 6.2.1.3). Catalysed by long-chain-fatty-acid---CoA ligase: KEM63_00810, KEM63_01625, KEM63_06970, KEM63_07380, fadD1 (KEM63_07385), KEM63_16230.
* Acyl-[acyl-carrier protein] + Malonyl-[acyl-carrier protein] => 3-Oxoacyl-[acyl-carrier protein]. Acyl-[acyl-carrier protein] + Malonyl-[acyl-carrier protein] <=> 3-Oxoacyl-[acyl-carrier protein] + CO2 + Acyl-carrier protein (R02768, EC 2.3.1.179, 2.3.1.41). Catalysed by 3-oxoacyl-[acyl-carrier-protein] synthase I: fabB; 3-oxoacyl-[acyl-carrier-protein] synthase II: fabF.
* 3-Oxoacyl-[acyl-carrier protein] <=> (3R)-3-Hydroxyacyl-[acyl-carrier protein]. (3R)-3-Hydroxyacyl-[acyl-carrier protein] + NADP+ <=> 3-Oxoacyl-[acyl-carrier protein] + NADPH + H+ (R02767, EC 1.1.1.100). Catalysed by 3-oxoacyl-[acyl-carrier protein] reductase: KEM63_00590, KEM63_07825, fabG, KEM63_09360, KEM63_12525.
* (3R)-3-Hydroxyacyl-[acyl-carrier protein] <=> trans-2,3-Dehydroacyl-[acyl-carrier protein]. (3R)-3-Hydroxyacyl-[acyl-carrier protein] <=> trans-2,3-Dehydroacyl-[acyl-carrier protein] + H2O (R10208, EC 4.2.1.59). Catalysed by 3-hydroxyacyl-[acyl-carrier protein] dehydratase / trans-2-decenoyl-[acyl-carrier protein] isomerase: fabA; 3-hydroxyacyl-[acyl-carrier-protein] dehydratase: fabZ.
* trans-2,3-Dehydroacyl-[acyl-carrier protein] <=> Acyl-[acyl-carrier protein]. Acyl-[acyl-carrier protein] + NAD+ <=> trans-2,3-Dehydroacyl-[acyl-carrier protein] + NADH + H+ (R01403, EC 1.3.1.9). Catalysed by enoyl-[acyl-carrier protein] reductase I: KEM63_09305.
* trans-2,3-Dehydroacyl-[acyl-carrier protein] <=> Acyl-[acyl-carrier protein]. Acyl-[acyl-carrier protein] + NADP+ <=> trans-2,3-Dehydroacyl-[acyl-carrier protein] + NADPH + H+ (R01404, EC 1.3.1.10). Catalysed by enoyl-[acyl-carrier protein] reductase I: KEM63_09305.
* Hexadecanoyl-[acp] + Malonyl-[acyl-carrier protein] => 3-Oxostearoyl-[acp]. Hexadecanoyl-[acp] + Malonyl-[acyl-carrier protein] <=> 3-Oxostearoyl-[acp] + Acyl-carrier protein + CO2 (R07762, EC 2.3.1.179, 2.3.1.41). Catalysed by 3-oxoacyl-[acyl-carrier-protein] synthase I: fabB; 3-oxoacyl-[acyl-carrier-protein] synthase II: fabF.
* 3-Oxostearoyl-[acp] <=> (3R)-3-Hydroxyoctadecanoyl-[acyl-carrier protein]. 3-Oxostearoyl-[acp] + NADPH + H+ <=> (3R)-3-Hydroxyoctadecanoyl-[acyl-carrier protein] + NADP+ (R07763, EC 1.1.1.100). Catalysed by 3-oxoacyl-[acyl-carrier protein] reductase: KEM63_00590, KEM63_07825, fabG, KEM63_09360, KEM63_12525.
* (3R)-3-Hydroxyoctadecanoyl-[acyl-carrier protein] <=> (2E)-Octadecenoyl-[acp]. (3R)-3-Hydroxyoctadecanoyl-[acyl-carrier protein] <=> (2E)-Octadecenoyl-[acp] + H2O (R07764, EC 2.3.1.-, 4.2.1.-). Catalysed by 3-hydroxyacyl-[acyl-carrier-protein] dehydratase: fabZ.
* (2E)-Octadecenoyl-[acp] <=> Octadecanoyl-[acyl-carrier protein]. (2E)-Octadecenoyl-[acp] + NADH + H+ <=> Octadecanoyl-[acyl-carrier protein] + NAD+ (R07765, EC 1.3.1.9). Catalysed by enoyl-[acyl-carrier protein] reductase I: KEM63_09305.
* trans-Dec-2-enoyl-[acp] <=> cis-Dec-3-enoyl-[acp] (R07639, EC 5.3.3.14). Catalysed by 3-hydroxyacyl-[acyl-carrier protein] dehydratase / trans-2-decenoyl-[acyl-carrier protein] isomerase: fabA.
* Long-chain fatty acid => Long-chain acyl-CoA. ATP + Long-chain fatty acid + CoA <=> AMP + Diphosphate + Long-chain acyl-CoA (R00390, EC 6.2.1.3). Catalysed by long-chain-fatty-acid---CoA ligase: KEM63_00810, KEM63_01625, KEM63_06970, KEM63_07380, fadD1, KEM63_16230.

This pathway is Fatty acid biosynthesis - Pseudomonas nanhaiensis.
KEGG pathway pnn00061
Class: Metabolism > Lipid metabolism

Modules complete in this genome
* beta-Oxidation, acyl-CoA synthesis (M00086)
* Fatty acid biosynthesis, elongation (M00083)
